Organism: Jonesia denitrificans DSM 20603. Proteins placed by automatic annotation (unreviewed entries).

Other members. Genes: Jden_0076 (C7R574)

Pathway: Fe-Mo cofactor biosynthesis (cofactor biosynthesis) in Jonesia denitrificans DSM 20603.
